Organism: Cronobacter turicensis z3032. Proteins placed by automatic annotation (unreviewed entries).

Sub-pathway: ADP-L-glycero-beta-D-manno-heptose from D-glycero-beta-D-manno-heptose 7-phosphate
Step 1 of 4: D-glycero-beta-D-manno-heptose-7-phosphate kinase (EC 2.7.1.167); D-glycero-beta-D-manno-heptose 1-phosphate adenylyltransferase (EC 2.7.7.70). Genes: hldE (Ctu_35200, C9Y0C6)
  D-glycero-beta-D-manno-heptose 7-phosphate + ATP = D-glycero-beta-D-manno-heptose 1,7-bisphosphate + ADP + H(+) [RHEA:27473]
  D-glycero-beta-D-manno-heptose 1-phosphate + ATP + H(+) = ADP-D-glycero-beta-D-manno-heptose + diphosphate [RHEA:27465]
Step 2 of 4: D-glycero-beta-D-manno-heptose 1,7-bisphosphate 7-phosphatase (EC 3.1.3.82). Genes: gmhB (Ctu_08300, C9XWD5)
  D-glycero-beta-D-manno-heptose 1,7-bisphosphate + H2O = D-glycero-beta-D-manno-heptose 1-phosphate + phosphate [RHEA:28518]
Step 4 of 4: ADP-glyceromanno-heptose 6-epimerase (EC 5.1.3.20). Genes: hldD (Ctu_41300, C9Y388)
  ADP-D-glycero-beta-D-manno-heptose = ADP-L-glycero-beta-D-manno-heptose [RHEA:17577]

Pathway: ADP-L-glycero-beta-D-manno-heptose biosynthesis (nucleotide-sugar biosynthesis) in Cronobacter turicensis z3032.
